Gut microbiome atlas model msp_1548: Transport
Organism: unclassified Fournierella (metagenomic species pangenome msp_1548)
156 reactions.
The model file names no subsystems; reactions are grouped by the subsystem or pathway that their identifiers have in BiGG, VMH, KEGG or MetaCyc, so a group may be only a fragment of its pathway.

1. t_Cl
   Cl- [boundary] ⇌ Cl- [cytosol]

2. t_Sulfate
   Sulfate [boundary] ⇌ Sulfate [cytosol]

3. t_Cu2+
   Cu2+ [boundary] ⇌ Cu2+ [cytosol]

4. t_Mg
   Mg [boundary] ⇌ Mg [cytosol]

5. t_Ca2+
   Ca2+ [boundary] ⇌ Ca2+ [cytosol]

6. t_NH3
   NH3 [boundary] ⇌ NH3 [cytosol]

7. t_H2O
   H2O [boundary] ⇌ H2O [cytosol]

8. t_Biomass
   Biomass [boundary] ⇌ Biomass [cytosol]

9. t_D-Lactate
   D-Lactate [boundary] ⇌ D-Lactate [cytosol]

10. t_Ethanol
   Ethanol [boundary] ⇌ Ethanol [cytosol]

11. t_Formate
   Formate [boundary] ⇌ Formate [cytosol]

12. t_H2
   H2 [boundary] ⇌ H2 [cytosol]

13. t_L-Lactate
   L-Lactate [boundary] ⇌ L-Lactate [cytosol]

14. t_Nitrite
   Nitrite [boundary] ⇌ Nitrite [cytosol]

15. t_Phosphate
   Phosphate [boundary] ⇌ Phosphate [cytosol]

16. t_Propionate
   Propionate [boundary] ⇌ Propionate [cytosol]

17. t_O2
   O2 [boundary] ⇌ O2 [cytosol]

18. t_D-Glucose
   D-Glucose [boundary] ⇌ D-Glucose [cytosol]

19. t_CO2
   CO2 [boundary] ⇌ CO2 [cytosol]

20. t_Acetate
   Acetate [boundary] ⇌ Acetate [cytosol]

21. t_Succinate
   Succinate [boundary] ⇌ Succinate [cytosol]

22. t_H2S
   H2S [boundary] ⇌ H2S [cytosol]

23. t_Fe2
   Fe2+ [boundary] ⇌ Fe2+ [cytosol]

24. t_fe3
   fe3 [boundary] ⇌ fe3 [cytosol]

25. t_Acetaldehyde
   Acetaldehyde [boundary] ⇌ Acetaldehyde [cytosol]

26. t_Adenosine
   Adenosine [boundary] ⇌ Adenosine [cytosol]

27. t_AMP
   AMP [boundary] ⇌ AMP [cytosol]

28. t_Amylotriose
   Amylotriose [boundary] ⇌ Amylotriose [cytosol]

29. t_Choline
   Choline [boundary] ⇌ Choline [cytosol]

30. t_Cytidine
   Cytidine [boundary] ⇌ Cytidine [cytosol]

31. t_Cytosine
   Cytosine [boundary] ⇌ Cytosine [cytosol]

32. t_DAlanine
   D-Alanine [boundary] ⇌ D-Alanine [cytosol]

33. t_Deoxyadenosine
   Deoxyadenosine [boundary] ⇌ Deoxyadenosine [cytosol]

34. t_Deoxycytidine
   Deoxycytidine [boundary] ⇌ Deoxycytidine [cytosol]

35. t_Deoxyguanosine
   Deoxyguanosine [boundary] ⇌ Deoxyguanosine [cytosol]

36. t_Deoxyinosine
   Deoxyinosine [boundary] ⇌ Deoxyinosine [cytosol]

37. t_Deoxyuridine
   Deoxyuridine [boundary] ⇌ Deoxyuridine [cytosol]

38. t_DRibose
   D-Ribose [boundary] ⇌ D-Ribose [cytosol]

39. t_DSerine
   D-Serine [boundary] ⇌ D-Serine [cytosol]

40. t_GLUM
   GLUM [boundary] ⇌ GLUM [cytosol]

41. t_Glycerol
   Glycerol [boundary] ⇌ Glycerol [cytosol]

42. t_GSH
   GSH [boundary] ⇌ GSH [cytosol]

43. t_Guanine
   Guanine [boundary] ⇌ Guanine [cytosol]

44. t_H2S2O3
   H2S2O3 [boundary] ⇌ H2S2O3 [cytosol]

45. t_Heme
   Heme [boundary] ⇌ Heme [cytosol]

46. t_Homocysteine
   Homocysteine [boundary] ⇌ Homocysteine [cytosol]

47. t_HYXN
   HYXN [boundary] ⇌ HYXN [cytosol]

48. t_Inosine
   Inosine [boundary] ⇌ Inosine [cytosol]

49. t_LACT
   LACT [boundary] ⇌ LACT [cytosol]

50. t_LAlanine
   L-Alanine [boundary] ⇌ L-Alanine [cytosol]

51. t_LArabinose
   L-Arabinose [boundary] ⇌ L-Arabinose [cytosol]

52. t_LArginine
   L-Arginine [boundary] ⇌ L-Arginine [cytosol]

53. t_LAsparagine
   L-Asparagine [boundary] ⇌ L-Asparagine [cytosol]

54. t_LAspartate
   L-Aspartate [boundary] ⇌ L-Aspartate [cytosol]

55. t_LCysteine
   L-Cysteine [boundary] ⇌ L-Cysteine [cytosol]

56. t_LGlutamate
   L-Glutamate [boundary] ⇌ L-Glutamate [cytosol]

57. t_LGlutamine
   L-Glutamine [boundary] ⇌ L-Glutamine [cytosol]

58. t_LHistidine
   L-Histidine [boundary] ⇌ L-Histidine [cytosol]

59. t_LInositol
   L-Inositol [boundary] ⇌ L-Inositol [cytosol]

60. t_LIsoleucine
   L-Isoleucine [boundary] ⇌ L-Isoleucine [cytosol]

61. t_LLeucine
   L-Leucine [boundary] ⇌ L-Leucine [cytosol]

62. t_LLysine
   L-Lysine [boundary] ⇌ L-Lysine [cytosol]

63. t_LMethionine
   L-Methionine [boundary] ⇌ L-Methionine [cytosol]

64. t_LPhenylalanine
   L-Phenylalanine [boundary] ⇌ L-Phenylalanine [cytosol]

65. t_LThreonine
   L-Threonine [boundary] ⇌ L-Threonine [cytosol]

66. t_LTryptophan
   L-Tryptophan [boundary] ⇌ L-Tryptophan [cytosol]

67. t_LTyrosine
   L-Tyrosine [boundary] ⇌ L-Tyrosine [cytosol]

68. t_LValine
   L-Valine [boundary] ⇌ L-Valine [cytosol]

69. t_Maltose
   Maltose [boundary] ⇌ Maltose [cytosol]

70. t_Niacin
   Niacin [boundary] ⇌ Niacin [cytosol]

71. t_Ornithine
   Ornithine [boundary] ⇌ Ornithine [cytosol]

72. t_PPi
   PPi [boundary] ⇌ PPi [cytosol]

73. t_Pyridoxol
   Pyridoxol [boundary] ⇌ Pyridoxol [cytosol]

74. t_XAN
   XAN [boundary] ⇌ XAN [cytosol]

75. t_(R)3Hydroxybutanoate
   (R)-3-Hydroxybutanoate [boundary] ⇌ (R)-3-Hydroxybutanoate [cytosol]

76. t_5Deoxyadenosine
   5'-Deoxyadenosine [boundary] ⇌ 5'-Deoxyadenosine [cytosol]

77. t_Acetoacetate
   Acetoacetate [boundary] ⇌ Acetoacetate [cytosol]

78. t_Calomide
   Calomide [boundary] ⇌ Calomide [cytosol]

79. t_Carnosine
   Carnosine [boundary] ⇌ Carnosine [cytosol]

80. t_Cbl
   Cbl [boundary] ⇌ Cbl [cytosol]

81. t_Citrate
   Citrate [boundary] ⇌ Citrate [cytosol]

82. t_CysGly
   Cys-Gly [boundary] ⇌ Cys-Gly [cytosol]

83. t_Glycine
   Glycine [boundary] ⇌ Glycine [cytosol]

84. t_Glycolaldehyde
   Glycolaldehyde [boundary] ⇌ Glycolaldehyde [cytosol]

85. t_LProline
   L-Proline [boundary] ⇌ L-Proline [cytosol]

86. t_Maltohexaose
   Maltohexaose [boundary] ⇌ Maltohexaose [cytosol]

87. t_Methanol
   Methanol [boundary] ⇌ Methanol [cytosol]

88. t_NAcetylDglucosamine
   N-Acetyl-D-glucosamine [boundary] ⇌ N-Acetyl-D-glucosamine [cytosol]

89. t_PM
   PM [boundary] ⇌ PM [cytosol]

90. t_Putrescine
   Putrescine [boundary] ⇌ Putrescine [cytosol]

91. t_Pyridoxal
   Pyridoxal [boundary] ⇌ Pyridoxal [cytosol]

92. t_Riboflavin
   Riboflavin [boundary] ⇌ Riboflavin [cytosol]

93. t_Sorbitol
   Sorbitol [boundary] ⇌ Sorbitol [cytosol]

94. t_Spermidine
   Spermidine [boundary] ⇌ Spermidine [cytosol]

95. t_Sucrose
   Sucrose [boundary] ⇌ Sucrose [cytosol]

96. t_Thiamin
   Thiamin [boundary] ⇌ Thiamin [cytosol]

97. t_Thymidine
   Thymidine [boundary] ⇌ Thymidine [cytosol]

98. t_TRHL
   TRHL [boundary] ⇌ TRHL [cytosol]

99. t_Uracil
   Uracil [boundary] ⇌ Uracil [cytosol]

100. t_Uridine
   Uridine [boundary] ⇌ Uridine [cytosol]

101. t_Mn2+
   Mn2+ [boundary] ⇌ Mn2+ [cytosol]

102. t_Formaldehyde
   Formaldehyde [boundary] ⇌ Formaldehyde [cytosol]

103. t_Fumarate
   Fumarate [boundary] ⇌ Fumarate [cytosol]

104. t_Oxidized glutathione
   Oxidized glutathione [boundary] ⇌ Oxidized glutathione [cytosol]

105. t_Adenine
   Adenine [boundary] ⇌ Adenine [cytosol]

106. t_Nicotinamide
   Nicotinamide [boundary] ⇌ Nicotinamide [cytosol]

107. t_4-Hydroxybenzoate
   4-Hydroxybenzoate [boundary] ⇌ 4-Hydroxybenzoate [cytosol]

108. t_Co2+
   Co2+ [boundary] ⇌ Co2+ [cytosol]

109. t_D-Arabinose
   D-Arabinose [boundary] ⇌ D-Arabinose [cytosol]

110. t_D-Glutamate
   D-Glutamate [boundary] ⇌ D-Glutamate [cytosol]

111. t_Chorismate
   Chorismate [boundary] ⇌ Chorismate [cytosol]

112. t_Folate
   Folate [boundary] ⇌ Folate [cytosol]

113. t_N-Acetyl-D-mannosamine
   N-Acetyl-D-mannosamine [boundary] ⇌ N-Acetyl-D-mannosamine [cytosol]

114. t_Siroheme
   Siroheme [boundary] ⇌ Siroheme [cytosol]

115. t_Menaquinone 7
   Menaquinone 7 [boundary] ⇌ Menaquinone 7 [cytosol]

116. NADH dehydrogenase (menaquinone-7 & 4 protons) (rxn13727), EC 1.6.5.3
   NADH [cytosol] + 5 H+ [cytosol] + Menaquinone 7 [cytosol] → NAD [cytosol] + mql7 [cytosol] + 4 H+ [extracellularC]

117. NADH dehydrogenase (Menaquinone 7 & 2 protons) (rxn12665)
   NADH [cytosol] + 3 H+ [cytosol] + Menaquinone 7 [cytosol] → NAD [cytosol] + mql7 [cytosol] + 2 H+ [extracellularC]

118. t_2-Demethylmenaquinone 8
   2-Demethylmenaquinone 8 [boundary] ⇌ 2-Demethylmenaquinone 8 [cytosol]

119. NADH dehydrogenase (demethylmenaquinone-8 & 3 protons) (periplasm) (rxn08974), EC 1.6.5.3
   NADH [cytosol] + 2-Demethylmenaquinone 8 [cytosol] + H+ [extracellularC] → NAD [cytosol] + 2-Demethylmenaquinol 8 [cytosol]

120. NADH dehydrogenase (demethylmenaquinone-8 & 2.8 protons) (rxn10124), EC 1.6.5.3
   NADH [cytosol] + 3.8 H+ [cytosol] + 2-Demethylmenaquinone 8 [cytosol] → NAD [cytosol] + 2-Demethylmenaquinol 8 [cytosol] + 2.8 H+ [extracellularC]

121. t_Menaquinone 8
   Menaquinone 8 [boundary] ⇌ Menaquinone 8 [cytosol]

122. NADH dehydrogenase (menaquinone-8 & 3 protons) (periplasm) (rxn08973), EC 1.6.5.3
   NADH [cytosol] + 4 H+ [cytosol] + Menaquinone 8 [cytosol] → NAD [cytosol] + Menaquinol 8 [cytosol] + 3 H+ [extracellularC]

123. NADH dehydrogenase (menaquinone-8 & 2 protons) (rxn10123), EC 1.6.5.3
   NADH [cytosol] + 3 H+ [cytosol] + Menaquinone 8 [cytosol] → NAD [cytosol] + Menaquinol 8 [cytosol] + 2 H+ [extracellularC]

124. t_Ubiquinone-8
   Ubiquinone-8 [boundary] ⇌ Ubiquinone-8 [cytosol]

125. t_2-Oxobutyrate
   2-Oxobutyrate [boundary] ⇌ 2-Oxobutyrate [cytosol]

126. t_3MOP
   3MOP [boundary] ⇌ 3MOP [cytosol]

127. t_Neu5Ac
   Neu5Ac [boundary] ⇌ Neu5Ac [cytosol]

128. t_Glycerol-3-phosphate
   Glycerol-3-phosphate [boundary] ⇌ Glycerol-3-phosphate [cytosol]

129. t_H+
   H+ [boundary] ⇌ H+ [cytosol]

130. t_indol
   indol [boundary] ⇌ indol [cytosol]

131. t_Nicotinamide ribonucleotide
   Nicotinamide ribonucleotide [boundary] ⇌ Nicotinamide ribonucleotide [cytosol]

132. t_PAN
   PAN [boundary] ⇌ PAN [cytosol]

133. t_Pyridoxal phosphate
   Pyridoxal phosphate [boundary] ⇌ Pyridoxal phosphate [cytosol]

134. t_Zn2+
   Zn2+ [boundary] ⇌ Zn2+ [cytosol]

135. t_1,2-Diacyl-sn-glycerol dioctadecanoyl
   1,2-Diacyl-sn-glycerol dioctadecanoyl [boundary] ⇌ 1,2-Diacyl-sn-glycerol dioctadecanoyl [cytosol]

136. t_meso-2,6-Diaminopimelate
   meso-2,6-Diaminopimelate [boundary] ⇌ meso-2,6-Diaminopimelate [cytosol]

137. t_L-Serine
   L-Serine [boundary] ⇌ L-Serine [cytosol]

138. t_D-Fructose
   D-Fructose [boundary] ⇌ D-Fructose [cytosol]

139. t_D-Mannose
   D-Mannose [boundary] ⇌ D-Mannose [cytosol]

140. t_Cholesterol
   Cholesterol [boundary] ⇌ Cholesterol [cytosol]

141. t_beta D-Galactose
   beta D-Galactose [boundary] ⇌ beta D-Galactose [cytosol]

142. t_L-Fucose
   L-Fucose [boundary] ⇌ L-Fucose [cytosol]

143. t_Arabinan
   Arabinan [boundary] ⇌ Arabinan [cytosol]

144. t_Starch
   Starch [boundary] ⇌ Starch [cytosol]

145. t_octanoate
   octanoate [boundary] ⇌ octanoate [cytosol]

146. t_Melibiose
   Melibiose [boundary] ⇌ Melibiose [cytosol]

147. t_Amylose
   Amylose [boundary] ⇌ Amylose [cytosol]

148. t_Raffinose_Melitose
   Melitose [boundary] ⇌ Melitose [cytosol]

149. t_Isovaleric_acid
   Isovaleric acid [boundary] ⇌ Isovaleric acid [cytosol]

150. t_H2O2
   H2O2 [boundary] ⇌ H2O2 [cytosol]

151. NADH dehydrogenase (ubiquinone-8 & 3 protons) (periplasm) (rxn08972), EC 1.6.5.3
   NADH [cytosol] + 4 H+ [cytosol] + Ubiquinone-8 [cytosol] → NAD [cytosol] + Ubiquinol-8 [cytosol] + 3 H+ [extracellularC]

152. NADH:ubiquinone oxidoreductase (rxn06111), EC 1.6.5.3, 1.6.99.3
   QH2 [cytosol] → Q [cytosol] + 2 H+ [extracellularC]

153. NADH dehydrogenase (ubiquinone-8 & 4 protons) (rxn13726), EC 1.6.5.3
   NADH [cytosol] + 5 H+ [cytosol] + Ubiquinone-8 [cytosol] → NAD [cytosol] + Ubiquinol-8 [cytosol] + 4 H+ [extracellularC]

154. NADH dehydrogenase (methylmenaquinone-7 & 4 protons) (rxn13729), EC 1.6.5.3
   NADH [cytosol] + 5 H+ [cytosol] + methylmenaquinone 7 [cytosol] → NAD [cytosol] + methymenaquinol 7 [cytosol] + 4 H+ [extracellularC]

155. NADH dehydrogenase (ubiquinone-8 & 3.5 protons) (rxn10122), EC 1.6.5.3
   NADH [cytosol] + 4.5 H+ [cytosol] + Ubiquinone-8 [cytosol] → NAD [cytosol] + Ubiquinol-8 [cytosol] + 3.5 H+ [extracellularC]

156. t_Sulfite
   Sulfite [boundary] ⇌ Sulfite [cytosol]